Rbm5
Organism: Rattus norvegicus (translated from human by orthology)
Evidence: text mining, prediction, high-throughput screens or automatic expansion of pathway diagrams; not curated as such by hand
Identifier: B2GV05
Protein name: RNA-binding protein 5

Text-mined or predicted regulation:
Tp53 (Cellular tumor antigen p53) induces transcription of Rbm5 [ExTRI; PMID 20309933]
Transcription factors without a cited paper, each regulates transcription of Rbm5: A0A8I5ZMQ8, Esr1, Foxa1, Hnf4a, Tfap2c, Zfp263 [PAZAR, DoRothEA confidence D]; A0A8I5ZPH2, Hoxb7, Smad5 [ReMap, DoRothEA confidence D]